AGORA2 Butyrivibrio proteoclasticus B316: Aminosugar metabolism
Organism: Butyrivibrio proteoclasticus B316
13 reactions and 22 genes.

- N-acetyl-D-glucosamine 6-phosphate(2-) + H2O => Acetate + D-Glucosamine 6-phosphate in the cytosol. N-Acetylglucosamine-6-Phosphate Deacetylase (EC 3.5.1.25), encoded by BPR_RS13405.
- D-Glucosamine 6-phosphate + H2O => D-Fructose 6-phosphate + Ammonium in the cytosol. Glucosamine-6-Phosphate Deaminase (EC 3.5.99.6), encoded by BPR_RS15185.
- D-Fructose 6-phosphate + L-glutamine => D-Glucosamine 6-phosphate + L-glutamate in the cytosol. Glutamine-Fructose-6-Phosphate Transaminase (EC 2.6.1.16), encoded by BPR_RS04240 or BPR_RS11475.
- N,N-diacetylchitobiose + H2O <=> 2 N-acetyl-D-glucosamine in the cytosol. Hexosaminidase (EC 3.2.1.52), encoded by BPR_RS16100 or BPR_RS04685 or BPR_RS09095.
- N-Acetyl-D-glucosamine 1-phosphate + H+ + UTP => Diphosphate + UDP-N-acetyl-alpha-D-glucosamine(2-) in the cytosol. UDP-N-Acetylglucosamine Diphosphorylase (EC 2.7.7.23), encoded by (BPR_RS08440 and unknown gene) or BPR_RS01005.
- UDP-N-acetyl-alpha-D-glucosamine(2-) <=> UDP-N-acetyl-D-mannosamine in the cytosol. UDP-N-acetylglucosamine 2-epimerase (EC 5.1.3.14), encoded by BPR_RS01800 or BPR_RS02215.
- UDP-N-acetyl-D-mannosamine + Undecaprenyl diphospho N-acetyl-glucosamine <=> N-Acetyl-beta-D-mannosaminyl-1,4-N-acetyl-D- glucosaminyldiphosphoundecaprenol + H+ + UDP in the cytosol. beta-1,4-N-acetylmannosaminyltransferase (EC 2.4.1.187), no gene assigned.
- H2O + UDP-N-acetyl-alpha-D-glucosamine(2-) <=> N-acetyl-D-mannosamine + H+ + UDP in the cytosol. UDP-N-acetyl-D-glucosamine 2-epimerase (Hydrolysis) (EC 3.2.1.183, 5.1.3.14, 5.1.3.7), encoded by BPR_RS01800 or BPR_RS02215.
- N-acetyl-D-mannosamine + H2O + Phosphoenolpyruvate => N-acetylneuraminate + phosphate in the cytosol. N-acetylneuraminate synthase (EC 2.5.1.56, 4.1.3.19), encoded by BPR_RS02210 or BPR_RS12995.
- N-acetylneuraminate + CTP => CMP-N-acetyl-beta-neuraminate(2-) + Diphosphate in the cytosol. CMP Sialic Acid Synthase (EC 2.7.7.43), encoded by BPR_RS12990 or BPR_RS12980.
- UDP-N-acetyl-alpha-D-glucosamine(2-) <=> UDP-N-acetyl-D-galactosamine(2-) in the cytosol. UDP-N-Acetylglucosamine 4-Epimerase (EC 5.1.3.7), encoded by BPR_RS02050 or BPR_RS00805 or BPR_RS12885 or BPR_RS01010 or BPR_RS11680.
- Phosphoenolpyruvate + UDP-N-acetyl-alpha-D-glucosamine(2-) <=> phosphate + UDP-N-acetyl-3-O-(1-carboxyvinyl)-D-glucosamine in the cytosol. UDP-N-acetylglucosamine 1-carboxyvinyltransferase (EC 2.5.1.7), encoded by BPR_RS02870.
- UDP-D-galactose(2-) => UDP-D-galacto-1,4-furanose in the cytosol. UDPgalactopyranose mutase (EC 5.4.99.9), encoded by BPR_RS11655.

Genes: BPR_RS02210, BPR_RS12995, BPR_RS13405, BPR_RS16100, BPR_RS04685, BPR_RS09095, BPR_RS12990, BPR_RS12980, BPR_RS15185, BPR_RS04240, BPR_RS11475, BPR_RS01800, BPR_RS02215, BPR_RS02050, BPR_RS00805, BPR_RS12885, BPR_RS01010, BPR_RS11680, BPR_RS02870, BPR_RS08440, BPR_RS01005, BPR_RS11655